Trehalose biosynthesis in Propionibacterium acidifaciens F0233

Class: Glycan biosynthesis. Proteins placed by automatic annotation (unreviewed entries).

Member: trehalose-phosphatase (EC 3.1.3.12). Genes: otsB (HMPREF0682_1101, U2SLS1)
  alpha,alpha-trehalose 6-phosphate + H2O = alpha,alpha-trehalose + phosphate [RHEA:23420]
